Organism: Catenovulum sediminis WS1-A, genome GCF_007289895.1 (Gammaproteobacteria); 2 of 3 orthologous groups of one pathway present.

- LipA, Lipoate synthase (COG0320; EC 2.8.1.8): FNT16_RS02550 (WP_143870083.1, 321 aa)
  [[Fe-S] cluster scaffold protein carrying a second [4Fe-4S](2+) cluster] + N(6)-octanoyl-L-lysyl-[protein] + 2 oxidized [2Fe-2S]-[ferredoxin] + 2 S-adenosyl-L-methionine + 4 H(+) = [[Fe-S] cluster scaffold protein] + N(6)-[(R)-dihydrolipoyl]-L-lysyl-[protein] + 4 Fe(3+) + 2 hydrogen sulfide + 2 5'-deoxyadenosine + 2 L-methionine + 2 reduced [2Fe-2S]-[ferredoxin]
- LipB, Lipoate-protein ligase B (COG0321; EC 2.3.1.181): FNT16_RS02555 (WP_143870084.1, 215 aa)
  octanoyl-[ACP] + L-lysyl-[protein] = N(6)-octanoyl-L-lysyl-[protein] + holo-[ACP] + H(+)
Not found in this genome: LplA (COG0095)

Pathway or system: Lipoate biosynthesis.
